A KEGG organism pathway
Organism: Aurantimonas sp. HBX-1 (Prokaryotes > Bacteria > Alphaproteobacteria > Aurantimonas)
Derived from the reference map by orthology, which does not show that the pathway is active here.
Only part of this genome's gene assignments is listed here.

[Reaction sequence 1 (genes listed for only part of it)]
(1) Chorismate <=> 4-Hydroxybenzoate. Reaction R01302.
(2) 4-Hydroxybenzoate + all-trans-Polyprenyl diphosphate => 4-Hydroxy-3-polyprenylbenzoate. all-trans-Polyprenyl diphosphate + 4-Hydroxybenzoate <=> 4-Hydroxy-3-polyprenylbenzoate + Diphosphate (R05000, EC 2.5.1.39). Catalysed by 4-hydroxybenzoate polyprenyltransferase: ubiA (LXB15_15860).
(3) 4-Hydroxy-3-polyprenylbenzoate => 2-Polyprenylphenol. Reaction R04985.
(4) 2-Polyprenylphenol => 2-Polyprenyl-6-hydroxyphenol. Reaction R08768.
(5) 2-Polyprenyl-6-hydroxyphenol => 2-Polyprenyl-6-methoxyphenol. 2-Polyprenyl-6-hydroxyphenol + S-Adenosyl-L-methionine <=> 2-Polyprenyl-6-methoxyphenol + S-Adenosyl-L-homocysteine (R08769, EC 2.1.1.222). Catalysed by 2-polyprenyl-6-hydroxyphenyl methylase / 3-demethylubiquinone-9 3-methyltransferase: ubiG (LXB15_01975).
(6) 2-Polyprenyl-6-methoxyphenol => 2-Methoxy-6-all-trans-polyprenyl-1,4-benzoquinol. 2-Polyprenyl-6-methoxyphenol + Oxygen <=> 2-Methoxy-6-all-trans-polyprenyl-1,4-benzoquinol + H2O (R12658, EC 1.14.13.-). Catalysed by 2-octaprenyl-6-methoxyphenol hydroxylase: LXB15_20040.
(7) 2-Methoxy-6-all-trans-polyprenyl-1,4-benzoquinol => 5-Methoxy-2-methyl-3-(all-trans-polyprenyl)benzene-1,4-diol. S-Adenosyl-L-methionine + 2-Methoxy-6-all-trans-polyprenyl-1,4-benzoquinol <=> S-Adenosyl-L-homocysteine + 5-Methoxy-2-methyl-3-(all-trans-polyprenyl)benzene-1,4-diol (R09737, EC 2.1.1.201). Catalysed by demethylmenaquinone methyltransferase / 2-methoxy-6-polyprenyl-1,4-benzoquinol methylase: ubiE (LXB15_18155).
(8) 5-Methoxy-2-methyl-3-(all-trans-polyprenyl)benzene-1,4-diol => 3-Demethylubiquinol. Reaction R12067.
(9) 3-Demethylubiquinol => Ubiquinol. S-Adenosyl-L-methionine + 3-Demethylubiquinol <=> S-Adenosyl-L-homocysteine + Ubiquinol (R12657, EC 2.1.1.64). Catalysed by 2-polyprenyl-6-hydroxyphenyl methylase / 3-demethylubiquinone-9 3-methyltransferase: ubiG.

[Further reactions]
Demethylmenaquinol => Menaquinol. Demethylmenaquinol + S-Adenosyl-L-methionine <=> Menaquinol + S-Adenosyl-L-homocysteine (R09736, EC 2.1.1.163). Catalysed by demethylmenaquinone methyltransferase / 2-methoxy-6-polyprenyl-1,4-benzoquinol methylase: ubiE.
Phylloquinone => Phylloquinol. Phylloquinone + NADH + H+ <=> Phylloquinol + NAD+ (R03816, EC 1.6.5.2). Catalysed by NAD(P)H dehydrogenase (quinone): wrbA (LXB15_10105).
Menaquinone => Menaquinol. Menaquinone + H+ + NADH <=> Menaquinol + NAD+ (R02964, EC 1.6.5.2). Catalysed by NAD(P)H dehydrogenase (quinone): wrbA.
2-Polyprenyl-6-methoxyphenol + Oxygen <=> 2-Polyprenyl-6-methoxy-1,4-benzoquinone + H2O (R08773, EC 1.14.13.-). Catalysed by 2-octaprenyl-6-methoxyphenol hydroxylase: LXB15_20040.
2-Polyprenyl-6-methoxy-1,4-benzoquinone + S-Adenosyl-L-methionine <=> 2-Polyprenyl-3-methyl-6-methoxy-1,4-benzoquinone + S-Adenosyl-L-homocysteine (R08774). Catalysed by demethylmenaquinone methyltransferase / 2-methoxy-6-polyprenyl-1,4-benzoquinol methylase: ubiE.

This pathway is Ubiquinone and other terpenoid-quinone biosynthesis - Aurantimonas sp. HBX-1.
KEGG pathway aub00130
Class: Metabolism > Metabolism of cofactors and vitamins
